Pyruvate metabolism in Roseburia sp. CAG:45 & sp. 2789STDY5608886 (metagenomic species pangenome msp_0057)
Subsystem of Gut microbiome atlas model msp_0057, a genome-scale metabolic model of Roseburia sp. CAG:45 & sp. 2789STDY5608886 (metagenomic species pangenome msp_0057). It holds 9 reactions.
The model file names no subsystems; reactions are grouped by the subsystem or pathway that their identifiers have in BiGG, VMH, KEGG or MetaCyc, so a group may be only a fragment of its pathway.

1. ATP:pyruvate,orthophosphate phosphotransferase, EC 2.7.9.1
   PPi + AMP + Phosphoenolpyruvate => ATP + Phosphate + Pyruvate + H+  (cytosol)

2. Acetyl-CoA:formate C-acetyltransferase, EC 2.3.1.54
   CoA + Pyruvate => Acetyl-CoA + Formate  (cytosol)

3. (S)-Malate:NADP+ oxidoreductase(oxaloacetate-decarboxylating), EC 1.1.1.38, 1.1.1.39, 1.1.1.40, 4.1.1.3
   NAD + L-Malate <=> NADH + CO2 + Pyruvate  (cytosol)

4. (S)-Malate:NADP+ oxidoreductase(oxaloacetate-decarboxylating), EC 1.1.1.38, 1.1.1.39, 1.1.1.40, 4.1.1.3
   NADP + L-Malate <=> NADPH + CO2 + Pyruvate  (cytosol)

5. Oxaloacetate carboxy-lyase, EC 4.1.1.3
   Oxaloacetate + H+ => CO2 + Pyruvate  (cytosol)

6. Acetyl phosphate phosphohydrolase, EC 3.6.1.7
   H2O + Acetylphosphate => Phosphate + Acetate + 2 H+  (cytosol)

7. S-(2-Hydroxyacyl)glutathione hydrolase, EC 3.1.2.6
   H2O + (R)-S-Lactoylglutathione => GSH + H+ + D-Lactate  (cytosol)

8. NTP:pyruvate O2-phosphotransferase, EC 2.7.1.40
   Phosphoenolpyruvate + NDP => Pyruvate + NTP  (cytosol)

9. (R)-S-Lactoylglutathione methylglyoxal-lyase (isomerizing), EC 4.4.1.5
   (R)-S-Lactoylglutathione => GSH + 2-Oxopropanal  (cytosol)